Tetrahydrofolate interconversion in Aspergillus leporis

Class: One-carbon metabolism. Proteins placed by automatic annotation (unreviewed entries).

Member: glycine hydroxymethyltransferase (EC 2.1.2.1). Genes: BDV29DRAFT_195785 (A0A5N5WLW0), BDV29DRAFT_181213 (A0A5N5WR38)
  (6R)-5,10-methylene-5,6,7,8-tetrahydrofolate + glycine + H2O = (6S)-5,6,7,8-tetrahydrofolate + L-serine [RHEA:15481]
Other members. Genes: BDV29DRAFT_60164 (A0A5N5WL56), BDV29DRAFT_175020 (A0A5N5X128), BDV29DRAFT_189757 (A0A5N5X5Q9)
